Arginine biosynthesis - Belliella baltica
KEGG pathway bbd00220
Organism: Belliella baltica (Prokaryotes > Bacteria > Bacteroidota > Belliella)
Projected from a reference pathway through KEGG orthologs, so not all of it need apply to this organism.
Class: Metabolism > Amino acid metabolism

## Ornithine biosynthesis, glutamate => ornithine (module M00028, complete in this genome)
Step 1: L-Glutamate => N-Acetyl-L-glutamate. Acetyl-CoA + L-Glutamate <=> CoA + N-Acetyl-L-glutamate (R00259, EC 2.3.1.1). Catalysed by glutamate N-acetyltransferase / amino-acid N-acetyltransferase: Belba_1371.
Step 2: N-Acetyl-L-glutamate => N-Acetyl-L-glutamate 5-phosphate. ATP + N-Acetyl-L-glutamate <=> ADP + N-Acetyl-L-glutamate 5-phosphate (R02649, EC 2.7.2.8). Catalysed by acetylglutamate kinase: Belba_1374, Belba_2669.
Step 3: N-Acetyl-L-glutamate 5-phosphate => N-Acetyl-L-glutamate 5-semialdehyde. N-Acetyl-L-glutamate 5-semialdehyde + Orthophosphate + NADP+ <=> N-Acetyl-L-glutamate 5-phosphate + NADPH + H+ (R03443, EC 1.2.1.38). Catalysed by N-acetyl-gamma-glutamyl-phosphate reductase: Belba_1372, Belba_2672.
Step 4: N-Acetyl-L-glutamate 5-semialdehyde => N-Acetylornithine. N-Acetylornithine + 2-Oxoglutarate <=> N-Acetyl-L-glutamate 5-semialdehyde + L-Glutamate (R02283, EC 2.6.1.11). Catalysed by acetylornithine/N-succinyldiaminopimelate aminotransferase: Belba_1373, Belba_2671.
Step 5: N-Acetylornithine => L-Ornithine. N-Acetylornithine + H2O <=> Acetate + L-Ornithine (R00669, EC 3.5.1.16). Catalysed by acetylornithine deacetylase: Belba_2668. Alternatively: N-Acetylornithine + L-Glutamate <=> L-Ornithine + N-Acetyl-L-glutamate (R02282, EC 2.3.1.35). Catalysed by glutamate N-acetyltransferase / amino-acid N-acetyltransferase: Belba_1371.

## Arginine biosynthesis, glutamate => acetylcitrulline => arginine (module M00845, partly present)
Step 1: L-Glutamate => N-Acetyl-L-glutamate. Reaction R00259 (Belba_1371), as in step 1 of module M00028.
Step 2: N-Acetyl-L-glutamate => N-Acetyl-L-glutamate 5-phosphate. Reaction R02649 (Belba_1374, Belba_2669), as in step 2 of module M00028.
Step 3: N-Acetyl-L-glutamate 5-phosphate => N-Acetyl-L-glutamate 5-semialdehyde. Reaction R03443 (Belba_1372, Belba_2672), as in step 3 of module M00028.
Step 4: N-Acetyl-L-glutamate 5-semialdehyde => N-Acetylornithine. Reaction R02283 (Belba_1373, Belba_2671), as in step 4 of module M00028.
Step 5: N-Acetylornithine + Carbamoyl phosphate => N-Acetyl-L-citrulline. Reaction R07245. No gene is listed for this step.
Step 6: N-Acetyl-L-citrulline => L-Citrulline. N-Acetyl-L-citrulline + H2O <=> Acetate + L-Citrulline (R09107, EC 3.5.1.16). Catalysed by acetylornithine deacetylase: Belba_2668.
Step 7: L-Citrulline + L-Aspartate => N-(L-Arginino)succinate. ATP + L-Citrulline + L-Aspartate <=> AMP + Diphosphate + N-(L-Arginino)succinate (R01954, EC 6.3.4.5). Catalysed by argininosuccinate synthase: Belba_2673.
Step 8: N-(L-Arginino)succinate => L-Arginine + Fumarate. N-(L-Arginino)succinate <=> Fumarate + L-Arginine (R01086, EC 4.3.2.1). Catalysed by argininosuccinate lyase: Belba_2667.

## Further reactions
* Ammonia => L-Glutamine. ATP + L-Glutamate + Ammonia <=> ADP + Orthophosphate + L-Glutamine (R00253, EC 6.3.1.2). Catalysed by glutamine synthetase: Belba_2256.
* L-Arginine => L-Ornithine + Urea. L-Arginine + H2O <=> L-Ornithine + Urea (R00551, EC 3.5.3.1). Catalysed by arginase: Belba_2233.
* L-Glutamate <=> Ammonia. L-Glutamate + NAD+ + H2O <=> 2-Oxoglutarate + Ammonia + NADH + H+ (R00243, EC 1.4.1.3). Catalysed by glutamate dehydrogenase (NAD(P)+): Belba_1248, Belba_2442.
* L-Glutamate <=> Ammonia. L-Glutamate + NADP+ + H2O <=> 2-Oxoglutarate + Ammonia + NADPH + H+ (R00248, EC 1.4.1.3). Catalysed by glutamate dehydrogenase (NAD(P)+): Belba_1248, Belba_2442.
* L-Arginine <=> L-Citrulline. L-Arginine + H2O <=> L-Citrulline + Ammonia (R00552, EC 3.5.3.6). Catalysed by arginine deiminase: Belba_2272.
* L-Glutamine => Ammonia. L-Glutamine + H2O <=> L-Glutamate + Ammonia (R00256, EC 3.5.1.2). Catalysed by glutaminase: Belba_0081.
* 2-Oxoglutarate => L-Glutamate. L-Alanine + 2-Oxoglutarate <=> Pyruvate + L-Glutamate (R00258, EC 2.6.1.2). Catalysed by alanine-synthesizing transaminase: Belba_0030.
* 2-Oxoglutarate => L-Glutamate. L-Aspartate + 2-Oxoglutarate <=> Oxaloacetate + L-Glutamate (R00355, EC 2.6.1.1). Catalysed by aspartate aminotransferase: Belba_3871.

## Modules complete in this genome
* Ornithine biosynthesis, glutamate => ornithine (M00028)
